N(7)-methylguanine-tRNA biosynthesis in Chryseobacterium defluvii

Class: tRNA modification. Proteins placed by automatic annotation (unreviewed entries).

Member: tRNA (guanine(46)-N(7))-methyltransferase (EC 2.1.1.33). Genes: trmB (BCF58_0041, A0A495SN22), trmB (HNP38_002965, A0A840KDQ8)
  guanosine(46) in tRNA + S-adenosyl-L-methionine = N(7)-methylguanosine(46) in tRNA + S-adenosyl-L-homocysteine [RHEA:42708]
